A KEGG organism pathway
Organism: Streptomyces longhuiensis (Prokaryotes > Bacteria > Actinomycetota > Streptomyces)
The steps and any description are KEGG's general ones. This genome's genes are matched to them by orthology.

## Reactions
Dolichyl phosphate D-mannose + [Protein]-L-serine <=> Dolichyl phosphate + G13027 (R07620, EC 2.4.1.109). Catalysed by dolichyl-phosphate-mannose-protein mannosyltransferase: LGI35_20245.

The pathway described above: Other types of O-glycan biosynthesis - Streptomyces longhuiensis
KEGG pathway slon00514
Class: Metabolism > Glycan biosynthesis and metabolism
